MapMan bin: Phytohormone action > signalling peptides > NCRP (non-cysteine-rich-peptide) category > GLV/RGF/CLEL-peptide activity > RGF-peptide receptor (RGFR)
Species: Glycine max
Database: MapMan bin assignment (PLAZA 5.0)
Identifier: 11.10.1.8.2
Parent bin: Phytohormone action > signalling peptides > NCRP (non-cysteine-rich-peptide) category > GLV/RGF/CLEL-peptide activity

Genes assigned to this bin (16):
LOC100305445, LOC100775762, LOC100778064, LOC100780101, LOC100792614, LOC100792943, LOC100794698, LOC100802880, LOC100804889, LOC100807225, LOC100812406, LOC100813139, LOC100814382, LOC100815339, LOC100818541, LOC100819611
